Protein biosynthesis > ribosome biogenesis > small ribosomal subunit (SSU) > SSU proteome > component RPS24
Zea mays, MapMan bin assignment (PLAZA 5.0)

Identifier: 17.1.3.1.25
Parent bin: Protein biosynthesis > ribosome biogenesis > small ribosomal subunit (SSU) > SSU proteome

Genes assigned to this bin (7):
LOC100284180, LOC103628877, LOC118476945, LOC542641, LOC100280577, LOC103629822, LOC103649528
